# Carbapenem biosynthesis - Actinomycetospora sp. NBC_00405
KEGG pathway acty00332
Organism: Actinomycetospora sp. NBC_00405 (Prokaryotes > Bacteria > Actinomycetota > Actinomycetospora)
Derived from the reference map by orthology, which does not show that the pathway is active here.
Class: Metabolism > Biosynthesis of other secondary metabolites

Reactions
  L-Glutamate => L-Glutamyl 5-phosphate. ATP + L-Glutamate <=> ADP + L-Glutamyl 5-phosphate (R00239, EC 2.7.2.11). Catalysed by glutamate 5-kinase: proB (OG774_00365).
  L-Glutamyl 5-phosphate => L-Glutamate 5-semialdehyde. L-Glutamate 5-semialdehyde + Orthophosphate + NADP+ <=> L-Glutamyl 5-phosphate + NADPH + H+ (R03313, EC 1.2.1.41). Catalysed by glutamate-5-semialdehyde dehydrogenase: OG774_00380.
